# Primary bile acid biosynthesis - Tinamus guttatus (white-throated tinamou)
KEGG pathway tgt00120
Organism: Tinamus guttatus (white-throated tinamou) (Eukaryotes > Animals > Birds > Palaeognathae)
Genes are placed on KEGG's reference pathway by orthology. The organism may not use every step.
Only part of this genome's gene assignments is listed here.
Class: Metabolism > Lipid metabolism

Bile acids are steroid carboxylic acids derived from cholesterol in vertebrates. The primary bile acids, cholic acid and chenodeoxycholic acid, are synthesized in the liver and conjugated with taurine or glycine before secretion via bile into the intestine. The conversion from cholesterol to cholic and chenodeoxycholic acids involves four steps: 1) the initiation of synthesis by 7alpha-hydroxylation of sterol precursors, 2) further modifications to the ring structures, 3) side-chain oxidation and shortening (cleavage) by three carbons, and 4) conjugation of the bile acid with taurine or glycine.

beta-Oxidation, peroxisome, tri/dihydroxycholestanoyl-CoA => choloyl/chenodeoxycholoyl-CoA (module M00862, complete in this genome)
Step 1: (25S)-3alpha,7alpha,12alpha-Trihydroxy-5beta-cholestan-26-oyl-CoA => (24E)-3alpha,7alpha,12alpha-Trihydroxy-5beta-cholest-24-enoyl-CoA. (25S)-3alpha,7alpha,12alpha-Trihydroxy-5beta-cholestan-26-oyl-CoA + Acceptor <=> (24E)-3alpha,7alpha,12alpha-Trihydroxy-5beta-cholest-24-enoyl-CoA + Reduced acceptor (R08735, EC 1.17.99.3). Catalysed by 3alpha,7alpha,12alpha-trihydroxy-5beta-cholestanoyl-CoA 24-hydroxylase: ACOX2 (104580279).
Step 2: (24E)-3alpha,7alpha,12alpha-Trihydroxy-5beta-cholest-24-enoyl-CoA => (24R,25R)-3alpha,7alpha,12alpha,24-Tetrahydroxy-5beta-cholestanoyl-CoA. (24R,25R)-3alpha,7alpha,12alpha,24-Tetrahydroxy-5beta-cholestanoyl-CoA <=> (24E)-3alpha,7alpha,12alpha-Trihydroxy-5beta-cholest-24-enoyl-CoA + H2O (R04813, EC 4.2.1.107). Catalysed by (3R)-3-hydroxyacyl-CoA dehydrogenase / 3a,7a,12a-trihydroxy-5b-cholest-24-enoyl-CoA hydratase / enoyl-CoA hydratase 2: HSD17B4 (104571515).
Step 3: (24R,25R)-3alpha,7alpha,12alpha,24-Tetrahydroxy-5beta-cholestanoyl-CoA => 3alpha,7alpha,12alpha-Trihydroxy-5beta-24-oxocholestanoyl-CoA. (24R,25R)-3alpha,7alpha,12alpha,24-Tetrahydroxy-5beta-cholestanoyl-CoA + NAD+ <=> 3alpha,7alpha,12alpha-Trihydroxy-5beta-24-oxocholestanoyl-CoA + NADH + H+ (R04812, EC 1.1.1.-). Catalysed by (3R)-3-hydroxyacyl-CoA dehydrogenase / 3a,7a,12a-trihydroxy-5b-cholest-24-enoyl-CoA hydratase / enoyl-CoA hydratase 2: HSD17B4.
Step 4: 3alpha,7alpha,12alpha-Trihydroxy-5beta-24-oxocholestanoyl-CoA => Choloyl-CoA. Propanoyl-CoA + Choloyl-CoA <=> CoA + 3alpha,7alpha,12alpha-Trihydroxy-5beta-24-oxocholestanoyl-CoA (R03719, EC 2.3.1.176). Catalysed by sterol carrier protein 2: SCP2 (104565072).
Step 5: New starting compound: (25S)-3alpha,7alpha-Dihydroxy-5beta-cholestanoyl-CoA => (24E)-3alpha,7alpha-Dihydroxy-5beta-cholest-24-enoyl-CoA. (25S)-3alpha,7alpha-Dihydroxy-5beta-cholestanoyl-CoA + Acceptor <=> (24E)-3alpha,7alpha-Dihydroxy-5beta-cholest-24-enoyl-CoA + Reduced acceptor (R08740, EC 1.17.99.3). Catalysed by 3alpha,7alpha,12alpha-trihydroxy-5beta-cholestanoyl-CoA 24-hydroxylase: ACOX2.
Step 6: (24E)-3alpha,7alpha-Dihydroxy-5beta-cholest-24-enoyl-CoA => (24R,25R)-3alpha,7alpha,24-Trihydroxy-5beta-cholestanoyl-CoA. (24E)-3alpha,7alpha-Dihydroxy-5beta-cholest-24-enoyl-CoA + H2O <=> (24R,25R)-3alpha,7alpha,24-Trihydroxy-5beta-cholestanoyl-CoA (R04809, EC 4.2.1.107). Catalysed by (3R)-3-hydroxyacyl-CoA dehydrogenase / 3a,7a,12a-trihydroxy-5b-cholest-24-enoyl-CoA hydratase / enoyl-CoA hydratase 2: HSD17B4.
Step 7: (24R,25R)-3alpha,7alpha,24-Trihydroxy-5beta-cholestanoyl-CoA => 3alpha,7alpha-Dihydroxy-5beta-24-oxocholestanoyl-CoA. (24R,25R)-3alpha,7alpha,24-Trihydroxy-5beta-cholestanoyl-CoA + NAD+ <=> 3alpha,7alpha-Dihydroxy-5beta-24-oxocholestanoyl-CoA + NADH + H+ (R04810, EC 1.1.1.-). Catalysed by (3R)-3-hydroxyacyl-CoA dehydrogenase / 3a,7a,12a-trihydroxy-5b-cholest-24-enoyl-CoA hydratase / enoyl-CoA hydratase 2: HSD17B4.
Step 8: 3alpha,7alpha-Dihydroxy-5beta-24-oxocholestanoyl-CoA => Chenodeoxycholoyl-CoA. Propanoyl-CoA + Chenodeoxycholoyl-CoA <=> CoA + 3alpha,7alpha-Dihydroxy-5beta-24-oxocholestanoyl-CoA (R04811, EC 2.3.1.176). Catalysed by sterol carrier protein 2: SCP2.

Bile acid biosynthesis, cholesterol => cholate/chenodeoxycholate (module M00104, partly present)
Step 1: Cholesterol => 7alpha-Hydroxycholesterol. Cholesterol + Oxygen + [Reduced NADPH---hemoprotein reductase] <=> 7alpha-Hydroxycholesterol + [Oxidized NADPH---hemoprotein reductase] + H2O (R01463, EC 1.14.14.23). Catalysed by cholesterol 7alpha-monooxygenase: CYP7A1 (104578551).
Step 2: 7alpha-Hydroxycholesterol => 7alpha-Hydroxycholest-4-en-3-one. 7alpha-Hydroxycholesterol + NAD+ <=> 7alpha-Hydroxycholest-4-en-3-one + NADH + H+ (R04263, EC 1.1.1.181). Catalysed by cholest-5-ene-3beta,7alpha-diol 3beta-dehydrogenase: 104569748.
Step 3: 7alpha-Hydroxycholest-4-en-3-one => 4-Cholesten-7alpha,12alpha-diol-3-one. 7alpha-Hydroxycholest-4-en-3-one + [Reduced NADPH---hemoprotein reductase] + Oxygen <=> 4-Cholesten-7alpha,12alpha-diol-3-one + [Oxidized NADPH---hemoprotein reductase] + H2O (R04826, EC 1.14.14.139). Catalysed by sterol 12-alpha-hydroxylase: CYP8B1 (104567901).
Step 4: 4-Cholesten-7alpha,12alpha-diol-3-one => 7alpha,12alpha-Dihydroxy-5beta-cholestan-3-one. 7alpha,12alpha-Dihydroxy-5beta-cholestan-3-one + NADP+ <=> 4-Cholesten-7alpha,12alpha-diol-3-one + NADPH + H+ (R04823, EC 1.3.1.3). Catalysed by 3-oxo-5-beta-steroid 4-dehydrogenase: AKR1D1 (104567349).
Step 5: 7alpha,12alpha-Dihydroxy-5beta-cholestan-3-one => 3alpha,7alpha,12alpha-Trihydroxy-5beta-cholestane. Reaction R04824 or R04825.
Step 6: 3alpha,7alpha,12alpha-Trihydroxy-5beta-cholestane => 3alpha,7alpha,12alpha,26-Tetrahydroxy-5beta-cholestane. 3alpha,7alpha,12alpha-Trihydroxy-5beta-cholestane + Oxygen + 2 H+ + 2 Reduced adrenal ferredoxin <=> 3alpha,7alpha,12alpha,26-Tetrahydroxy-5beta-cholestane + H2O + 2 Oxidized adrenal ferredoxin (R04807, EC 1.14.15.15). Catalysed by cholestanetriol 26-monooxygenase: CYP27A1 (104568471).
Step 7: 3alpha,7alpha,12alpha,26-Tetrahydroxy-5beta-cholestane <=> 3alpha,7alpha,12alpha-Trihydroxy-5beta-cholestan-26-al (R08759, EC 1.14.15.15). Catalysed by cholestanetriol 26-monooxygenase: CYP27A1.
Step 8: 3alpha,7alpha,12alpha-Trihydroxy-5beta-cholestan-26-al => 3alpha,7alpha,12alpha-Trihydroxy-5beta-cholestanoate. 3alpha,7alpha,12alpha-Trihydroxy-5beta-cholestan-26-al + Oxygen + 2 H+ + 2 Reduced adrenal ferredoxin <=> 3alpha,7alpha,12alpha-Trihydroxy-5beta-cholestanoate + H2O + 2 Oxidized adrenal ferredoxin (R08761, EC 1.14.15.15). Catalysed by cholestanetriol 26-monooxygenase: CYP27A1.
Step 9: 3alpha,7alpha,12alpha-Trihydroxy-5beta-cholestanoate => (25R)-3alpha,7alpha,12alpha-Trihydroxy-5beta-cholestan-26-oyl-CoA. Reaction R08733.
Step 10: (25R)-3alpha,7alpha,12alpha-Trihydroxy-5beta-cholestan-26-oyl-CoA <=> (25S)-3alpha,7alpha,12alpha-Trihydroxy-5beta-cholestan-26-oyl-CoA (R08734, EC 5.1.99.4). Catalysed by alpha-methylacyl-CoA racemase: AMACR (104576604).
Step 11: (25S)-3alpha,7alpha,12alpha-Trihydroxy-5beta-cholestan-26-oyl-CoA => (24E)-3alpha,7alpha,12alpha-Trihydroxy-5beta-cholest-24-enoyl-CoA. Reaction R08735 (ACOX2), as in step 1 of module M00862.
Step 12: (24E)-3alpha,7alpha,12alpha-Trihydroxy-5beta-cholest-24-enoyl-CoA => (24R,25R)-3alpha,7alpha,12alpha,24-Tetrahydroxy-5beta-cholestanoyl-CoA. Reaction R04813 (HSD17B4), as in step 2 of module M00862.
Step 13: (24R,25R)-3alpha,7alpha,12alpha,24-Tetrahydroxy-5beta-cholestanoyl-CoA => 3alpha,7alpha,12alpha-Trihydroxy-5beta-24-oxocholestanoyl-CoA. Reaction R04812 (HSD17B4), as in step 3 of module M00862.
Step 14: 3alpha,7alpha,12alpha-Trihydroxy-5beta-24-oxocholestanoyl-CoA => Choloyl-CoA. Reaction R03719 (SCP2), as in step 4 of module M00862.
Step 15: Choloyl-CoA => Cholic acid. Choloyl-CoA + H2O <=> Cholic acid + CoA (R07296, EC 3.1.2.27). Catalysed by bile acid-CoA:amino acid N-acyltransferase: 104578818; acyl-CoA thioesterase 8: ACOT8 (104566758).
Step 16: From the product of step 2: 7alpha-Hydroxycholest-4-en-3-one => 7alpha-Hydroxy-5beta-cholestan-3-one. 7alpha-Hydroxy-5beta-cholestan-3-one + NADP+ <=> 7alpha-Hydroxycholest-4-en-3-one + NADPH + H+ (R04817, EC 1.3.1.3). Catalysed by 3-oxo-5-beta-steroid 4-dehydrogenase: AKR1D1.
Step 17: 7alpha-Hydroxy-5beta-cholestan-3-one => 3alpha,7alpha-Dihydroxy-5beta-cholestane. Reaction R04818 or R04819.
Step 18: 3alpha,7alpha-Dihydroxy-5beta-cholestane => 3alpha,7alpha,26-Trihydroxy-5beta-cholestane. 3alpha,7alpha-Dihydroxy-5beta-cholestane + Oxygen + 2 H+ + 2 Reduced adrenal ferredoxin <=> 3alpha,7alpha,26-Trihydroxy-5beta-cholestane + H2O + 2 Oxidized adrenal ferredoxin (R04806, EC 1.14.15.15). Catalysed by cholestanetriol 26-monooxygenase: CYP27A1.
Step 19: 3alpha,7alpha,26-Trihydroxy-5beta-cholestane <=> 3alpha,7alpha-Dihydroxy-5beta-cholestan-26-al (R08758, EC 1.14.15.15). Catalysed by cholestanetriol 26-monooxygenase: CYP27A1.
Step 20: 3alpha,7alpha-Dihydroxy-5beta-cholestan-26-al => 3alpha,7alpha-Dihydroxy-5beta-cholestanate. 3alpha,7alpha-Dihydroxy-5beta-cholestan-26-al + Oxygen + 2 H+ + 2 Reduced adrenal ferredoxin <=> 3alpha,7alpha-Dihydroxy-5beta-cholestanate + H2O + 2 Oxidized adrenal ferredoxin (R08760, EC 1.14.15.15). Catalysed by cholestanetriol 26-monooxygenase: CYP27A1.
Step 21: 3alpha,7alpha-Dihydroxy-5beta-cholestanate => (25R)-3alpha,7alpha-Dihydroxy-5beta-cholestanoyl-CoA. Reaction R08738.
Step 22: (25R)-3alpha,7alpha-Dihydroxy-5beta-cholestanoyl-CoA <=> (25S)-3alpha,7alpha-Dihydroxy-5beta-cholestanoyl-CoA (R08739, EC 5.1.99.4). Catalysed by alpha-methylacyl-CoA racemase: AMACR.
Step 23: (25S)-3alpha,7alpha-Dihydroxy-5beta-cholestanoyl-CoA => (24E)-3alpha,7alpha-Dihydroxy-5beta-cholest-24-enoyl-CoA. Reaction R08740 (ACOX2), as in step 5 of module M00862.
Step 24: (24E)-3alpha,7alpha-Dihydroxy-5beta-cholest-24-enoyl-CoA => (24R,25R)-3alpha,7alpha,24-Trihydroxy-5beta-cholestanoyl-CoA. Reaction R04809 (HSD17B4), as in step 6 of module M00862.
Step 25: (24R,25R)-3alpha,7alpha,24-Trihydroxy-5beta-cholestanoyl-CoA => 3alpha,7alpha-Dihydroxy-5beta-24-oxocholestanoyl-CoA. Reaction R04810 (HSD17B4), as in step 7 of module M00862.
Step 26: 3alpha,7alpha-Dihydroxy-5beta-24-oxocholestanoyl-CoA => Chenodeoxycholoyl-CoA. Reaction R04811 (SCP2), as in step 8 of module M00862.
Step 27: Chenodeoxycholoyl-CoA => Chenodeoxycholate. Chenodeoxycholate + CoA <=> Chenodeoxycholoyl-CoA + H2O (R03974, EC 3.1.2.27). Catalysed by bile acid-CoA:amino acid N-acyltransferase: 104578818; acyl-CoA thioesterase 8: ACOT8.

Conjugated bile acid biosynthesis, cholate => taurocholate/glycocholate (module M00106, partly present)
Step 1: Cholic acid => Choloyl-CoA. Reaction R02794.
Step 2: Choloyl-CoA => Taurocholate. Choloyl-CoA + Taurine <=> CoA + Taurocholate (R03720, EC 2.3.1.65). Catalysed by bile acid-CoA:amino acid N-acyltransferase: 104578818.
Step 3: From the product of step 1: Choloyl-CoA => Glycocholate. Choloyl-CoA + Glycine <=> CoA + Glycocholate (R03718, EC 2.3.1.65). Catalysed by bile acid-CoA:amino acid N-acyltransferase: 104578818.

Further reactions
- Cholesterol => Cerebrosterol. Cholesterol + [Reduced NADPH---hemoprotein reductase] + Oxygen <=> Cerebrosterol + [Oxidized NADPH---hemoprotein reductase] + H2O (R07207, EC 1.14.14.25). Catalysed by cholesterol 24-hydroxylase: CYP46A1 (104568993).
- Cerebrosterol => (24S)-Cholest-5-ene-3beta,7alpha,24-triol. Cerebrosterol + [Reduced NADPH---hemoprotein reductase] + Oxygen <=> (24S)-Cholest-5-ene-3beta,7alpha,24-triol + [Oxidized NADPH---hemoprotein reductase] + H2O (R07208, EC 1.14.14.26). Catalysed by 24-hydroxycholesterol 7alpha-hydroxylase: CYP39A1 (104568810).
- (24S)-Cholest-5-ene-3beta,7alpha,24-triol => 7alpha,24-Dihydroxy-4-cholesten-3-one. (24S)-Cholest-5-ene-3beta,7alpha,24-triol + NAD+ <=> 7alpha,24-Dihydroxy-4-cholesten-3-one + NADH + H+ (R08721, EC 1.1.1.181). Catalysed by cholest-5-ene-3beta,7alpha-diol 3beta-dehydrogenase: 104569748.
- Cholesterol => 25-Hydroxycholesterol. Cholesterol + Reduced acceptor + Oxygen <=> 25-Hydroxycholesterol + Acceptor + H2O (R07218, EC 1.14.99.38). Catalysed by cholesterol 25-hydroxylase: CH25H (104579024).
- 25-Hydroxycholesterol => Cholest-5-ene-3beta,7alpha,25-triol. 25-Hydroxycholesterol + [Reduced NADPH---hemoprotein reductase] + Oxygen <=> Cholest-5-ene-3beta,7alpha,25-triol + [Oxidized NADPH---hemoprotein reductase] + H2O (R07209, EC 1.14.14.29). Catalysed by 25/26-hydroxycholesterol 7alpha-hydroxylase: CYP7B1 (104570116).
- Cholest-5-ene-3beta,7alpha,25-triol => 7alpha,25-Dihydroxy-4-cholesten-3-one. Cholest-5-ene-3beta,7alpha,25-triol + NAD+ <=> 7alpha,25-Dihydroxy-4-cholesten-3-one + NADH + H+ (R08723, EC 1.1.1.181). Catalysed by cholest-5-ene-3beta,7alpha-diol 3beta-dehydrogenase: 104569748.
- Cholesterol => Cholest-5-ene-3beta,26-diol. Cholesterol + Oxygen + 2 H+ + 2 Reduced adrenal ferredoxin <=> Cholest-5-ene-3beta,26-diol + H2O + 2 Oxidized adrenal ferredoxin (R08505, EC 1.14.15.15). Catalysed by cholestanetriol 26-monooxygenase: CYP27A1.
- Cholest-5-ene-3beta,26-diol => 7alpha,27-Dihydroxycholesterol. Cholest-5-ene-3beta,26-diol + [Reduced NADPH---hemoprotein reductase] + Oxygen <=> 7alpha,27-Dihydroxycholesterol + [Oxidized NADPH---hemoprotein reductase] + H2O (R07372, EC 1.14.14.23, 1.14.14.29). Catalysed by cholesterol 7alpha-monooxygenase: CYP7A1; 25/26-hydroxycholesterol 7alpha-hydroxylase: CYP7B1.
- 7alpha,27-Dihydroxycholesterol => 7alpha,26-Dihydroxy-4-cholesten-3-one. 7alpha,27-Dihydroxycholesterol + NAD+ <=> 7alpha,26-Dihydroxy-4-cholesten-3-one + NADH + H+ (R08724, EC 1.1.1.181). Catalysed by cholest-5-ene-3beta,7alpha-diol 3beta-dehydrogenase: 104569748.
- 3beta-Hydroxy-5-cholestenoate => 3beta,7alpha-Dihydroxy-5-cholestenoate. 3beta-Hydroxy-5-cholestenoate + Oxygen + NADPH + H+ <=> 3beta,7alpha-Dihydroxy-5-cholestenoate + NADP+ + H2O (R08727, EC 1.14.14.29). Catalysed by 25/26-hydroxycholesterol 7alpha-hydroxylase: CYP7B1.
- 3beta,7alpha-Dihydroxy-5-cholestenoate => 7alpha-Hydroxy-3-oxo-4-cholestenoate. 3beta,7alpha-Dihydroxy-5-cholestenoate + NAD+ <=> 7alpha-Hydroxy-3-oxo-4-cholestenoate + NADH + H+ (R08728, EC 1.1.1.181). Catalysed by cholest-5-ene-3beta,7alpha-diol 3beta-dehydrogenase: 104569748.
- 3alpha,7alpha-Dihydroxy-5beta-cholestane => 3alpha,7alpha,12alpha-Trihydroxy-5beta-cholestane. 3alpha,7alpha-Dihydroxy-5beta-cholestane + [Reduced NADPH---hemoprotein reductase] + Oxygen <=> 3alpha,7alpha,12alpha-Trihydroxy-5beta-cholestane + [Oxidized NADPH---hemoprotein reductase] + H2O (R07204, EC 1.14.14.139). Catalysed by sterol 12-alpha-hydroxylase: CYP8B1.
- Glycine + Chenodeoxycholoyl-CoA => Glycochenodeoxycholate. Chenodeoxycholoyl-CoA + Glycine <=> Glycochenodeoxycholate + CoA (R08744, EC 2.3.1.65). Catalysed by bile acid-CoA:amino acid N-acyltransferase: 104578818.
- Taurine + Chenodeoxycholoyl-CoA => Taurochenodeoxycholate. Chenodeoxycholoyl-CoA + Taurine <=> Taurochenodeoxycholate + CoA (R08745, EC 2.3.1.65). Catalysed by bile acid-CoA:amino acid N-acyltransferase: 104578818.

Modules complete in this genome
- beta-Oxidation, peroxisome, tri/dihydroxycholestanoyl-CoA => choloyl/chenodeoxycholoyl-CoA (M00862)
